# Glycolysis / Gluconeogenesis - Corynebacterium ureicelerivorans
KEGG pathway cuv00010
Organism: Corynebacterium ureicelerivorans (Prokaryotes > Bacteria > Actinomycetota > Corynebacterium)
The steps and any description are KEGG's general ones. This genome's genes are matched to them by orthology.
Class: Metabolism > Carbohydrate metabolism

Glycolysis is the process of converting glucose into pyruvate and generating small amounts of ATP (energy) and NADH (reducing power). It is a central pathway that produces important precursor metabolites: six-carbon compounds of glucose-6P and fructose-6P and three-carbon compounds of glycerone-P, glyceraldehyde-3P, glycerate-3P, phosphoenolpyruvate, and pyruvate. Acetyl-CoA, another important precursor metabolite, is produced by oxidative decarboxylation of pyruvate. When the enzyme genes of this pathway are examined in completely sequenced genomes, the reaction steps of three-carbon compounds from glycerone-P to pyruvate form a conserved core module, which is found in almost all organisms and which sometimes contains operon structures in bacterial genomes. Gluconeogenesis is a synthesis pathway of glucose from noncarbohydrate precursors. It is essentially a reversal of glycolysis with minor variations of alternative paths.

## Glycolysis (Embden-Meyerhof pathway), glucose => pyruvate (module M00001, complete in this genome)
1. alpha-D-Glucose => alpha-D-Glucose 6-phosphate. ATP + alpha-D-Glucose <=> ADP + alpha-D-Glucose 6-phosphate (R01786, EC 2.7.1.2). Catalysed by glucokinase: CUREI_08010. Alternatively: Polyphosphate + alpha-D-Glucose <=> Polyphosphate + alpha-D-Glucose 6-phosphate (R02189, EC 2.7.1.63). Catalysed by polyphosphate glucokinase: CUREI_06965.
2. alpha-D-Glucose 6-phosphate <=> D-Fructose 6-phosphate (R13199, EC 5.3.1.9). Catalysed by glucose-6-phosphate isomerase: CUREI_03635.
3. D-Fructose 6-phosphate => D-Fructose 1,6-bisphosphate. ATP + D-Fructose 6-phosphate <=> ADP + D-Fructose 1,6-bisphosphate (R00756, EC 2.7.1.11). Catalysed by ATP-dependent phosphofructokinase / diphosphate-dependent phosphofructokinase: CUREI_05235.
4. D-Fructose 1,6-bisphosphate <=> Glycerone phosphate + D-Glyceraldehyde 3-phosphate (R01068, EC 4.1.2.13). Catalysed by fructose-bisphosphate aldolase, class II: CUREI_10045.
5. Glycerone phosphate <=> D-Glyceraldehyde 3-phosphate. D-Glyceraldehyde 3-phosphate <=> Glycerone phosphate (R01015, EC 5.3.1.1). Catalysed by triosephosphate isomerase (TIM): CUREI_06435.
6. D-Glyceraldehyde 3-phosphate <=> 3-Phospho-D-glyceroyl phosphate. D-Glyceraldehyde 3-phosphate + Orthophosphate + NAD+ <=> 3-Phospho-D-glyceroyl phosphate + NADH + H+ (R01061, EC 1.2.1.12). Catalysed by glyceraldehyde 3-phosphate dehydrogenase (phosphorylating): CUREI_03930, CUREI_06445.
7. 3-Phospho-D-glyceroyl phosphate <=> 3-Phospho-D-glycerate. ATP + 3-Phospho-D-glycerate <=> ADP + 3-Phospho-D-glyceroyl phosphate (R01512, EC 2.7.2.3). Catalysed by phosphoglycerate kinase: pgk (CUREI_06440).
8. 3-Phospho-D-glycerate <=> 2-Phospho-D-glycerate. 2-Phospho-D-glycerate <=> 3-Phospho-D-glycerate (R01518, EC 5.4.2.11). Catalysed by 2,3-bisphosphoglycerate-dependent phosphoglycerate mutase: gpmA (CUREI_01015).
9. 2-Phospho-D-glycerate <=> Phosphoenolpyruvate. 2-Phospho-D-glycerate <=> Phosphoenolpyruvate + H2O (R00658, EC 4.2.1.11). Catalysed by enolase 1/2/3: eno (CUREI_08485).
10. Phosphoenolpyruvate => Pyruvate. ATP + Pyruvate <=> ADP + Phosphoenolpyruvate (R00200, EC 2.7.1.40). Catalysed by pyruvate kinase: CUREI_07690.

## Gluconeogenesis, oxaloacetate => fructose-6P (module M00003, complete in this genome)
1. Oxaloacetate => Phosphoenolpyruvate. GTP + Oxaloacetate <=> GDP + Phosphoenolpyruvate + CO2 (R00431, EC 4.1.1.32). Catalysed by phosphoenolpyruvate carboxykinase (GTP): CUREI_10385. Alternatively: ITP + Oxaloacetate <=> IDP + Phosphoenolpyruvate + CO2 (R00726, EC 4.1.1.32). Catalysed by phosphoenolpyruvate carboxykinase (GTP): CUREI_10385.
2. Phosphoenolpyruvate <=> 2-Phospho-D-glycerate. Reaction R00658 (eno), as in step 9 of module M00001.
3. 2-Phospho-D-glycerate <=> 3-Phospho-D-glycerate. Reaction R01518 (gpmA), as in step 8 of module M00001.
4. 3-Phospho-D-glycerate <=> 3-Phospho-D-glyceroyl phosphate. Reaction R01512 (pgk), as in step 7 of module M00001.
5. 3-Phospho-D-glyceroyl phosphate <=> D-Glyceraldehyde 3-phosphate. Reaction R01061 (CUREI_03930, CUREI_06445), as in step 6 of module M00001.
6. D-Glyceraldehyde 3-phosphate <=> Glycerone phosphate. Reaction R01015 (CUREI_06435), as in step 5 of module M00001.
7. Glycerone phosphate + D-Glyceraldehyde 3-phosphate <=> D-Fructose 1,6-bisphosphate. Reaction R01068 (CUREI_10045), as in step 4 of module M00001.
8. D-Fructose 1,6-bisphosphate => D-Fructose 6-phosphate. D-Fructose 1,6-bisphosphate + H2O <=> D-Fructose 6-phosphate + Orthophosphate (R00762, EC 3.1.3.11). Catalysed by fructose-1,6-bisphosphatase II: glpX (CUREI_04255).

## Further reactions
* Pyruvate + Thiamin diphosphate => 2-(alpha-Hydroxyethyl)thiamine diphosphate. Pyruvate + Thiamin diphosphate <=> 2-(alpha-Hydroxyethyl)thiamine diphosphate + CO2 (R00014, EC 4.1.1.1). Catalysed by pyruvate decarboxylase: CUREI_09450.
* [Dihydrolipoyllysine-residue acetyltransferase] S-acetyldihydrolipoyllysine <=> Acetyl-CoA + Enzyme N6-(dihydrolipoyl)lysine. Acetyl-CoA + Enzyme N6-(dihydrolipoyl)lysine <=> CoA + [Dihydrolipoyllysine-residue acetyltransferase] S-acetyldihydrolipoyllysine (R02569, EC 2.3.1.12). Catalysed by pyruvate dehydrogenase E2 component (dihydrolipoyllysine-residue acetyltransferase): CUREI_08105.
* Enzyme N6-(dihydrolipoyl)lysine <=> Enzyme N6-(lipoyl)lysine. Enzyme N6-(dihydrolipoyl)lysine + NAD+ <=> Enzyme N6-(lipoyl)lysine + NADH + H+ (R07618, EC 1.8.1.4). Catalysed by dihydrolipoyl dehydrogenase: CUREI_00915.
* beta-D-Glucose => beta-D-Glucose 6-phosphate. ATP + beta-D-Glucose <=> ADP + beta-D-Glucose 6-phosphate (R01600, EC 2.7.1.2). Catalysed by glucokinase: CUREI_08010.
* beta-D-Glucose => beta-D-Glucose 6-phosphate. Polyphosphate + beta-D-Glucose <=> Polyphosphate + beta-D-Glucose 6-phosphate (R02187, EC 2.7.1.63). Catalysed by polyphosphate glucokinase: CUREI_06965.
* alpha-D-Glucose 6-phosphate <=> beta-D-Glucose 6-phosphate (R02739, EC 5.3.1.9). Catalysed by glucose-6-phosphate isomerase: CUREI_03635.
* alpha-D-Glucose 6-phosphate <=> beta-D-Fructose 6-phosphate (R02740, EC 5.3.1.9). Catalysed by glucose-6-phosphate isomerase: CUREI_03635.
* D-Fructose 6-phosphate <=> D-Fructose 1,6-bisphosphate. Diphosphate + D-Fructose 6-phosphate <=> Orthophosphate + D-Fructose 1,6-bisphosphate (R00764, EC 2.7.1.90). Catalysed by ATP-dependent phosphofructokinase / diphosphate-dependent phosphofructokinase: CUREI_05235.
* 2-(alpha-Hydroxyethyl)thiamine diphosphate => Acetaldehyde. Acetaldehyde + Thiamin diphosphate <=> 2-(alpha-Hydroxyethyl)thiamine diphosphate (R00755, EC 4.1.1.1). Catalysed by pyruvate decarboxylase: CUREI_09450.
* Acetaldehyde <=> Acetate. Acetaldehyde + NADP+ + H2O <=> Acetate + NADPH + H+ (R00711, EC 1.2.1.-). Catalysed by aldehyde dehydrogenase: CUREI_10145.
* (S)-Lactate <=> Pyruvate. (S)-Lactate + NAD+ <=> Pyruvate + NADH + H+ (R00703, EC 1.1.1.27). Catalysed by L-lactate dehydrogenase: ldh (CUREI_04860).
* D-Glucose 1-phosphate <=> alpha-D-Glucose 6-phosphate (R00959, EC 5.4.2.2). Catalysed by phosphoglucomutase: CUREI_09275.

## Modules complete in this genome
* Glycolysis, core module involving three-carbon compounds (M00002)
* Gluconeogenesis, oxaloacetate => fructose-6P (M00003)
* Glycolysis (Embden-Meyerhof pathway), glucose => pyruvate (M00001)
